A KEGG organism pathway
Organism: Lagenorhynchus albirostris (white-beaked dolphin) (Eukaryotes > Animals > Mammals > Artiodactyla)
Derived from the reference map by orthology, which does not show that the pathway is active here.

## Genes
* MCM5 (132529005): DNA replication licensing factor MCM5 [K02209; EC 5.6.2.3]
* MCM7 (132506336): (RefSeq) DNA replication licensing factor MCM7 isoform X1 [K02210; EC 5.6.2.3]
* MCM4 (132508276): DNA replication licensing factor MCM4 [K02212; EC 5.6.2.3]
* POLA1 (132513443): DNA polymerase alpha subunit A [K02320; EC 2.7.7.7]
* POLA2 (132525651): DNA polymerase alpha subunit B [K02321]
* POLE (132504530): DNA polymerase epsilon subunit 1 [K02324; EC 2.7.7.7]
* POLE2 (132516635): DNA polymerase epsilon subunit 2 [K02325; EC 2.7.7.7]
* POLE3 (132523418): DNA polymerase epsilon subunit 3 [K02326; EC 2.7.7.7]
* POLD1 (132509430): DNA polymerase delta subunit 1 [K02327; EC 2.7.7.7]
* POLD2 (132524863): DNA polymerase delta subunit 2 [K02328]
* MCM2 (132526716): DNA replication licensing factor MCM2 [K02540; EC 5.6.2.3]
* MCM3 (132527426): DNA replication licensing factor MCM3 [K02541; EC 5.6.2.3]
* MCM6 (132522400): DNA replication licensing factor MCM6 [K02542; EC 5.6.2.3]
* PRIM1 (132528725): DNA primase small subunit [K02684; EC 2.7.7.102]
* 132528077: DNA primase large subunit [K02685]
* PRIM2 (132528088): DNA primase large subunit [K02685]
* SSBP1 (132524506): single-strand DNA-binding protein [K03111]
* RNASEH1 (132531134): ribonuclease HI [K03469; EC 3.1.26.4]
* POLD3 (132526137): (RefSeq) DNA polymerase delta subunit 3 isoform X1 [K03504]
* POLD4 (132525088): DNA polymerase delta subunit 4 [K03505]
* POLE4 (132531086): DNA polymerase epsilon subunit 4 [K03506; EC 2.7.7.7]
* FEN1 (132525745): flap endonuclease-1 [K04799; EC 3.1.-.-]
* PCNA (132505744): proliferating cell nuclear antigen [K04802]
* 132519268: proliferating cell nuclear antigen [K04802]
* RPA1 (132511653): replication factor A1 [K07466]
* 132505447: replication factor A2 [K10739]
* RPA2 (132515043): replication factor A2 [K10739]
* RPA3 (132524741): replication factor A3 [K10740]
* RPA4 (132513577): replication factor A4 [K10741]
* DNA2 (132507064): DNA replication ATP-dependent helicase/nuclease Dna2 [K10742; EC 5.6.2.3, 3.1.-.-]
* RNASEH2A (132517547): ribonuclease H2 subunit A [K10743; EC 3.1.26.4]
* RNASEH2B (132508645): ribonuclease H2 subunit B [K10744]
* 132519359: ribonuclease H2 subunit B [K10744]
* RNASEH2C (132525631): ribonuclease H2 subunit C [K10745]
* LIG1 (132509116): DNA ligase 1 [K10747; EC 6.5.1.1, 6.5.1.6, 6.5.1.7]
* RFC1 (132519895): replication factor C subunit 1 [K10754]
* RFC2 (132505627): replication factor C subunit 2/4 [K10755]
* RFC4 (132521069): replication factor C subunit 2/4 [K10755]
* RFC5 (132504336): replication factor C subunit 3/5 [K10756]
* RFC3 (132508576): replication factor C subunit 3/5 [K10756]

This pathway is DNA replication - Lagenorhynchus albirostris (white-beaked dolphin).
KEGG pathway lalb03030
Class: Genetic Information Processing > Replication and repair

A complex network of interacting proteins and enzymes is required for DNA replication. Generally, DNA replication follows a multistep enzymatic pathway. At the DNA replication fork, a DNA helicase (DnaB or MCM complex) precedes the DNA synthetic machinery and unwinds the duplex parental DNA in cooperation with the SSB or RPA. On the leading strand, replication occurs continuously in a 5 to 3 direction, whereas on the lagging strand, DNA replication occurs discontinuously by synthesis and joining of short Okazaki fragments. In prokaryotes, the leading strand replication apparatus consists of a DNA polymerase (pol III core), a sliding clamp (beta), and a clamp loader (gamma delta complex). The DNA primase (DnaG) is needed to form RNA primers. Normally, during replication of the lagging-strand DNA template, an RNA primer is removed either by an RNase H or by the 5 to 3 exonuclease activity of DNA pol I, and the DNA ligase joins the Okazaki fragments. In eukaryotes, three DNA polymerases (alpha, delta, and epsilon) have been identified. DNA primase forms a permanent complex with DNA polymerase alpha. PCNA and RFC function as a clamp and a clamp loader. FEN 1 and RNase H1 remove the RNA from the Okazaki fragments and DNA ligase I joins the DNA.
